2781983.3 (emmamglass/ProbioticsAndWomensHealth): Pyruvate metabolism
Organism: Brachybacterium epidermidis
14 reactions and 21 genes.
The model file names no subsystems; reactions are grouped by the subsystem or pathway that their identifiers have in BiGG, VMH, KEGG or MetaCyc, so a group may be only a fragment of its pathway.
The model names genes by KEGG entries, such as cyi:CBM981_0512. These are probably homologs, not this organism's own genes.

1. 'malic' enzyme (rxn37872_c), EC 1.1.1.38, 1.1.1.39
   L-Malate + NAD <=> NADH + CO2 + Pyruvate  (cytosol)
   Genes: cyi:CBM981_0512 or bfa:Bfae_20210

2. Pyruvate:Ubiquinone Oxidoreductase (rxn02253_c), EC 1.2.5.1
   Ferricytochrome b1 + H2O + Pyruvate <=> Ferrocytochrome b1 + CO2 + Acetate + 2 H+  (cytosol)
   Genes: brv:CFK39_09380

3. ATP:acetate adenylyltransferase (rxn32413_c), EC 6.2.1.1
   ATP + Acetate => Acetyl adenylate + PPi  (cytosol)
   Genes: mrb:Mrub_1301 or brr:C1N80_12640

4. Acetyl Adenylate:Coa Acetyltransferase (rxn33484_c), EC 6.2.1.1
   CoA + Acetyl adenylate <=> AMP + Acetyl-CoA + H+  (cytosol)
   Genes: mrb:Mrub_1301 or brr:C1N80_12640

5. Pyruvate Formate Lyase (rxn34258_c), EC 2.3.1.54
   CoA + Pyruvate <=> Acetyl-CoA + Formate  (cytosol)
   Genes: djj:COP05_07990 or dva:DAD186_05750

6. NTP:pyruvate O2-phosphotransferase (rxn01667_c), EC 2.7.1.40
   NTP + Pyruvate <=> NDP + Phosphoenolpyruvate + H+  (cytosol)
   Genes: mlp:MLM_2537 or brx:BH708_01940

7. Phosphoenolpyruvate Carboxylase (rxn32421_c), EC 4.1.1.31
   H2O + CO2 + Phosphoenolpyruvate <=> Oxaloacetate + Phosphate + H+  (cytosol)
   Genes: bsau:DWV08_00960

8. (S)-Malate:(acceptor) oxidoreductase (rxn00935_c), EC 1.1.5.4
   FAD + L-Malate <=> Oxaloacetate + FADH2  (cytosol)
   Genes: brr:C1N80_12480

9. L-Lactate Dehydrogenase (Ferricytochrome) (rxn35452_c), EC 1.1.2.3
   2 Cytochrome c3+ + L-Lactate <=> Pyruvate + 2 H+ + 2 Cytochrome c2+  (cytosol)
   Genes: spiu:SPICUR_03650

10. D-Lactate Dehydrogenase (rxn34235_c), EC 1.1.1.28
   NAD + D-Lactate <=> NADH + Pyruvate + H+  (cytosol)
   Genes: bfa:Bfae_05140

11. ATP:pyruvate, water phosphotransferase (rxn33266_c), EC 2.7.9.2
   H2O + ATP + Pyruvate => Phosphate + AMP + Phosphoenolpyruvate + 3 H+  (cytosol)
   Genes: brz:CFK38_03025

12. (R)-Lactate Hydro-Lyase (rxn08659_c), EC 4.2.1.130
   2-Oxopropanal + H2O => D-Lactate + H+  (cytosol)
   Genes: amyc:CU254_23335

13. Glyoxalase Ii (rxn33079_c), EC 3.1.2.6
   (R)-S-Lactoylglutathione + H2O <=> GSH + H+ + D-Lactate  (cytosol)
   Genes: deu:DBW_1611 or salk:FBQ74_06625 or mpl:Mpal_1544 or atx:GCD22_00484 or pof:GS400_07330

14. Lactate Racemase (rxn01057_c), EC 5.1.2.1
   L-Lactate <=> D-Lactate  (cytosol)
   Genes: bgg:CFK41_00395